Propanoate degradation in Pelodictyon phaeoclathratiforme BU-1

Class: Organic acid metabolism. Proteins placed by automatic annotation (unreviewed entries).

Member: aconitate hydratase (EC 4.2.1.3); 2-methylisocitrate dehydratase (EC 4.2.1.99). Genes: Ppha_0851 (B4SEZ2)
  citrate = D-threo-isocitrate [RHEA:10336]
  (2S,3R)-3-hydroxybutane-1,2,3-tricarboxylate = 2-methyl-cis-aconitate + H2O [RHEA:17941]
